Pathway: Aminoacyl-tRNA biosynthesis - Desulfobulbus propionicus
KEGG pathway dpr00970
Organism: Desulfobulbus propionicus (Prokaryotes > Bacteria > Thermodesulfobacteriota > Desulfobulbus)
Derived from the reference map by orthology, which does not show that the pathway is active here.
Class: Genetic Information Processing > Translation

## Reactions
* L-Glutamate => L-Glutamyl-tRNA(Glu). tRNA(Glu) + L-Glutamate + ATP <=> L-Glutamyl-tRNA(Glu) + Diphosphate + AMP (R05578, EC 6.1.1.17). Catalysed by glutamyl-tRNA synthetase: Despr_2486.

## Other genes on the map
* Despr_R0014: tRNA-Ala [K14218]
* Despr_R0037: tRNA-Ala [K14218]
* Despr_R0045: tRNA-Ala [K14218]
* Despr_R0002: tRNA-Arg [K14219]
* Despr_R0009: tRNA-Arg [K14219]
* Despr_R0010: tRNA-Arg [K14219]
* Despr_R0040: tRNA-Arg [K14219]
* Despr_R0057: tRNA-Arg [K14219]
* Despr_R0011: tRNA-Asn [K14220]
* Despr_R0025: tRNA-Asp [K14221]
* Despr_R0001: tRNA-Cys [K14222]
* Despr_R0034: tRNA-Gln [K14223]
* Despr_R0041: tRNA-Gln [K14223]
* Despr_R0005: tRNA-Glu [K14224]
* Despr_R0023: tRNA-Glu [K14224]
* Despr_R0018: tRNA-Gly [K14225]
* Despr_R0021: tRNA-Gly [K14225]
* Despr_R0052: tRNA-Gly [K14225]
* Despr_R0033: tRNA-His [K14226]
* Despr_R0038: tRNA-Ile [K14227]
* Despr_R0044: tRNA-Ile [K14227]
* Despr_R0012: tRNA-Leu [K14228]
* Despr_R0015: tRNA-Leu [K14228]
* Despr_R0022: tRNA-Leu [K14228]
* Despr_R0032: tRNA-Leu [K14228]
* Despr_R0055: tRNA-Leu [K14228]
* Despr_R0004: tRNA-Lys [K14229]
* Despr_R0054: tRNA-Lys [K14229]
* Despr_R0042: tRNA-Met [K14230]
* Despr_R0048: tRNA-Met [K14230]
* Despr_R0049: tRNA-Met [K14230]
* Despr_R0053: tRNA-Phe [K14231]
* Despr_R0006: tRNA-Pro [K14232]
* Despr_R0028: tRNA-Pro [K14232]
* Despr_R0029: tRNA-Pro [K14232]
* Despr_R0003: tRNA-Ser [K14233]
* Despr_R0030: tRNA-Ser [K14233]
* Despr_R0058: tRNA-Ser [K14233]
* Despr_R0059: tRNA-Ser [K14233]
* Despr_R0016: tRNA-Thr [K14234]
* Despr_R0019: tRNA-Thr [K14234]
* Despr_R0024: tRNA-Thr [K14234]
* Despr_R0020: tRNA-Trp [K14235]
* Despr_R0017: tRNA-Tyr [K14236]
* Despr_R0007: tRNA-Val [K14237]
* Despr_R0026: tRNA-Val [K14237]
* Despr_R0027: tRNA-Val [K14237]
* Despr_R0056: tRNA-Sec [K14238]
* Despr_3305: aspartyl/glutamyl-tRNA(Asn/Gln) amidotransferase subunit
* Despr_0394: aspartyl/glutamyl-tRNA(Asn/Gln) amidotransferase subunit
* Despr_3304: aspartyl/glutamyl-tRNA(Asn/Gln) amidotransferase subunit
